Organism: Coprobacter secundus subsp. similis. Proteins placed by automatic annotation (unreviewed entries).

Sub-pathway: D-fructose 6-phosphate from N-acetylneuraminate
Step 5 of 5: glucosamine-6-phosphate deaminase (EC 3.5.99.6). Genes: nagB_1 (Cop2CBH44_22290, A0A7G1HW00)
  alpha-D-glucosamine 6-phosphate + H2O = beta-D-fructose 6-phosphate + NH4(+) [RHEA:12172]

Pathway: N-acetylneuraminate degradation (amino-sugar metabolism) in Coprobacter secundus subsp. similis.
